Xylan degradation in Athelia psychrophila

Class: Glycan degradation. Proteins placed by automatic annotation (unreviewed entries).

Other members. Genes: FIBSPDRAFT_912951 (A0A166CLX6), FIBSPDRAFT_912953 (A0A166CM45), FIBSPDRAFT_868950 (A0A166CMS7), FIBSPDRAFT_748875 (A0A166F1D1), FIBSPDRAFT_958060 (A0A166F1G2)
